Organism: Capsicum annuum. Proteins placed by automatic annotation (unreviewed entries).

Member: enoyl-CoA hydratase (EC 4.2.1.17); 3-hydroxybutyryl-CoA epimerase (EC 5.1.2.3); Delta(3)-Delta(2)-enoyl-CoA isomerase (EC 5.3.3.8). Genes: T459_31376 (A0A1U8F3C9), T459_34933 (A0A2G2XUR0), T459_24205 (A0A2G2YUJ3), T459_21691 (A0A2G2YXE3), T459_15670 (A0A2G2Z6J0), T459_17574 (A0A2G2ZBZ7), T459_02390 (A0A2G3AJZ7)
  a (3S)-3-hydroxyacyl-CoA = a (2E)-enoyl-CoA + H2O [RHEA:16105]
  a 4-saturated-(3S)-3-hydroxyacyl-CoA = a (3E)-enoyl-CoA + H2O [RHEA:20724]
  (3S)-3-hydroxybutanoyl-CoA = (3R)-3-hydroxybutanoyl-CoA [RHEA:21760]
  a (3E)-enoyl-CoA = a 4-saturated (2E)-enoyl-CoA [RHEA:45228]
  a (3Z)-enoyl-CoA = a 4-saturated (2E)-enoyl-CoA [RHEA:45900]
Other members. Genes: T459_06984 (A0A1U8FRN2)

Pathway: fatty acid beta-oxidation (lipid metabolism) in Capsicum annuum.
